Clusters of the STRING functional association network
Organism: Capsicum annuum
Each line gives the genes, then the name.

T459_34734, T459_21027, T459_05067, T459_06407, T459_00022, T459_12355, T459_17868, T459_33210, T459_29285, T459_31434, T459_28871, T459_25617, T459_23255, T459_24186, ADH, T459_02047, T459_03489, T459_03486, T459_03485 -> Mixed, incl. Ethanol oxidation, and Pyruvate decarboxylase activity
T459_21027, T459_05067, T459_06407, T459_00022, T459_12355, T459_17868, T459_33210, T459_29285, T459_31434, T459_25617, T459_23255, T459_24186, ADH, T459_03489 -> Pyruvate decarboxylase activity, and Ethanol oxidation
T459_05067, T459_06407, T459_12355, T459_25617, ADH -> Pyruvate decarboxylase/indolepyruvate decarboxylase-like, PP-binding domain, and Aldehyde dehydrogenase NAD(P)-dependent
T459_00022, T459_17868, T459_33210, T459_31434, T459_23255 -> Pyruvate decarboxylase activity, and S-(hydroxymethyl)glutathione dehydrogenase activity
T459_23668, T459_22928, T459_25684, T459_22901, T459_29077, T459_13461, T459_33626, T459_30950, T459_31113, T459_13695, T459_12711 -> Formaldehyde metabolic process, and Indole-containing compound metabolic process
T459_25684, T459_22901, T459_29077, T459_13461, T459_12711 -> S-(hydroxymethyl)glutathione dehydrogenase activity, and Indole-containing compound metabolic process
T459_03086, T459_25348, T459_04456, T459_06062, T459_06876, T459_10267, T459_34905, T459_07681, T459_32869, T459_32980, T459_31943, T459_31385, T459_27612, T459_27701, T459_22577, T459_22576, T459_23728, T459_24048, T459_24320, T459_19286, T459_16870, T459_14515, T459_07227, T459_00535, T459_02104, T459_02564, T459_03484, T459_30335 -> beta-Alanine metabolism, and Acetate metabolic process
T459_03086, T459_25348, T459_04456, T459_06876, T459_10267, T459_32980, T459_31943, T459_31385, T459_22577, T459_22576, T459_23728, T459_16870, T459_07227, T459_02104, T459_30335 -> Mixed, incl. Acetate metabolic process, and 3-hydroxyisobutyrate dehydrogenase activity
T459_03086, T459_06876, T459_32980, T459_31943, T459_30335 -> 3-hydroxyisobutyrate dehydrogenase activity, and Thymine catabolic process
T459_31385, T459_22577, T459_16870, T459_07227, T459_02104 -> Acetate metabolic process, and Acylphosphatase
T459_06062, T459_27612, T459_27701, T459_24048, T459_24320, T459_19286, T459_14515, T459_00535, T459_02564, T459_03484 -> Spermine catabolic process, and Copper amine oxidase, N3 domain
T459_27612, T459_24048, T459_24320, T459_19286, T459_02564 -> Spermidine catabolic process, and Amine Oxidase reactions
T459_21267, T459_28676, T459_26814, T459_16661, T459_20462, T459_02699, T459_05887, T459_06061, T459_07155, T459_11055, T459_07931, T459_00735, T459_32155, CAT, T459_27803, T459_27852, T459_24757, T459_24194, T459_24317, T459_24344, T459_24316, T459_21448, T459_20501, T459_16336, CAT3, T459_08030, T459_08176, T459_08174, T459_08178, T459_08179, T459_08722, T459_04568, CAT2, T459_06698, T459_00409, T459_01305, T459_01812, T459_03816 -> Mixed, incl. FMN hydroxy acid dehydrogenase domain, and Ketone catabolic process
T459_28676, T459_26814, T459_16661, T459_02699, T459_05887, T459_06061, T459_07155, T459_11055, T459_27852, T459_24194, T459_24317, T459_24344, T459_24316, T459_21448, T459_20501, T459_16336, T459_08030, T459_08176, T459_08174, T459_08178, T459_08722, T459_04568, T459_06698, T459_03816 -> Mixed, incl. Ketone catabolic process, and Cytokinin dehydrogenase activity
T459_28676, T459_26814, T459_16661, T459_05887, T459_06061, T459_07155, T459_27852, T459_24194, T459_24317, T459_24316, T459_21448, T459_20501, T459_16336, T459_08030, T459_08176, T459_08174, T459_08178, T459_08722 -> Mixed, incl. Ketone catabolic process, and Sulfide oxidation to sulfate
T459_28676, T459_26814, T459_16661, T459_05887, T459_06061, T459_27852, T459_24194, T459_16336, T459_08030, T459_08176, T459_08178, T459_08722 -> Ketone catabolic process, and FMN hydroxy acid dehydrogenase domain
T459_28676, T459_16661, T459_05887, T459_06061, T459_08722 -> Lactoylglutathione lyase activity, and Sulfur dioxygenase activity
T459_21267, T459_20462, T459_32155, CAT, T459_27803, T459_24757, CAT3, T459_08179, CAT2, T459_00409, T459_01305 -> FMN-dependent alpha-hydroxy acid dehydrogenase, active site, and Catalase active site
T459_21267, T459_20462, CAT, CAT3, T459_08179, CAT2 -> Catalase active site, and IMP dehydrogenase / GMP reductase domain
T459_32155, T459_27803, T459_24757, T459_00409, T459_01305 -> Mixed, incl. Nitronate monooxygenase, and glycine:2-oxoglutarate aminotransferase activity
DIN1, T459_33043, T459_21438, SOD, T459_26811, T459_30402, T459_28711, T459_06213, T459_08223, T459_00476, T459_09014, T459_16650, T459_16343, T459_35531, T459_29721, T459_24738, T459_22459, T459_20593, T459_16392, SOD-2, T459_08300, T459_10903, T459_01211, T459_03447 -> Mixed, incl. Superoxide dismutase activity, and Photoreactive repair
DIN1, T459_33043, T459_21438, SOD, T459_26811, T459_30402, T459_28711, T459_06213, T459_09014, T459_16650, T459_16343, T459_29721, T459_24738, T459_22459, T459_20593, T459_16392, SOD-2, T459_10903, T459_03447 -> Superoxide dismutase activity, and Sulfide oxidation to sulfate
T459_33043, SOD, T459_26811, T459_30402, T459_28711, T459_09014, T459_16343, T459_24738, T459_22459, T459_20593, SOD-2 -> Superoxide dismutase activity, and Glyoxal metabolic process
SOD, T459_30402, T459_28711, T459_09014, T459_16343, T459_24738 -> Superoxide dismutase, copper/zinc, binding site, and Manganese/iron superoxide dismutase
T459_21438, T459_06213, T459_16650, T459_16392, T459_10903, T459_03447 -> Sulfide oxidation to sulfate, and Iron/manganese superoxide dismutases, C-terminal domain
T459_08223, T459_00476, T459_35531, T459_08300, T459_01211 -> Photoreactive repair, and Metabolism of fat-soluble vitamins
T459_24406, T459_23444, T459_02926, T459_28323, T459_05202, T459_10688, T459_09003, T459_16823, T459_16627, T459_19896, T459_17733, T459_18303, T459_34588, T459_31610, T459_29497, T459_25676, T459_25675, T459_22933, T459_24068, T459_19761, T459_15926, T459_17731, T459_17783, T459_17923, FatA, T459_14244, T459_12142, T459_12197, T459_07737, T459_08180, T459_08603, T459_09822, T459_09823, T459_09837, T459_10094, T459_04510, T459_00101, KasI, T459_00103, T459_01577, T459_02017, T459_03114, T459_03158, T459_26635, T459_24173, T459_03364 -> 3-oxoacyl-[acyl-carrier-protein] synthase activity, and Fatty acid biosynthesis
T459_24406, T459_28323, T459_05202, T459_09003, T459_16823, T459_16627, T459_19896, T459_17733, T459_31610, T459_29497, T459_19761, T459_15926, T459_17731, T459_17783, T459_17923, FatA, T459_08180, T459_09823, T459_09837, T459_00101, KasI, T459_01577, T459_02017, T459_26635, T459_24173, T459_03364 -> Fatty acid biosynthesis
T459_28323, T459_16823, T459_16627, T459_29497, T459_15926, T459_08180, T459_09837, T459_00101, KasI, T459_01577, T459_26635, T459_24173 -> Fatty acid biosynthesis
T459_16627, T459_15926, KasI, T459_01577, T459_26635, T459_24173 -> Enoyl-[acyl-carrier-protein] reductase (NADH), and Beta-ketoacyl synthase, C-terminal domain
T459_05202, T459_17733, T459_31610, T459_17731, T459_17783, T459_17923, T459_03364 -> Biotin metabolism, and Beta-ketoacyl-[acyl-carrier-protein] synthase III, N-terminal
T459_23444, T459_02926, T459_10688, T459_34588, T459_25676, T459_25675, T459_22933, T459_24068, T459_14244, T459_12142, T459_12197, T459_07737, T459_08603, T459_09822, T459_10094, T459_04510, T459_00103, T459_03114, T459_03158 -> 3-oxoacyl-[acyl-carrier-protein] synthase activity, and Phosphopantetheine binding
T459_02926, T459_10688, T459_34588, T459_25676, T459_25675, T459_24068, T459_07737, T459_08603, T459_09822, T459_10094, T459_04510, T459_00103, T459_03114, T459_03158 -> 3-oxoacyl-[acyl-carrier-protein] synthase activity, and Phosphopantetheine binding
T459_02926, T459_10688, T459_34588, T459_03114, T459_03158 -> Phosphopantetheine binding, and Membrane bound O-acyl transferase, MBOAT
T459_23312, T459_12493, T459_30271, T459_27671, T459_22088, T459_18975, T459_19812, T459_14776, T459_12068, T459_12223 -> Mixed, incl. Ribosomal protein S24e, and Ribosomal protein S7, conserved site
T459_25676, T459_07737, T459_08603, T459_09822, T459_00103 -> 3-oxoacyl-[acyl-carrier-protein] synthase activity
T459_23312, T459_12493, T459_30271, T459_19812, T459_12068 -> Mixed, incl. Ribosomal protein S24e, and OST-HTH/LOTUS domain
T459_31500, T459_31482, T459_30869, T459_00832, T459_19800, T459_32782, T459_30134, T459_31480, T459_31485, T459_25840, T459_25795, T459_26234, T459_26420, T459_26419, T459_26589, T459_23046, T459_21750, T459_20945, T459_20946, T459_21040, T459_18434, T459_08357, T459_10038, T459_10245, T459_02839, T459_03035, T459_03414, T459_03410, T459_03411 -> Mixed, incl. Short-chain dehydrogenase/reductase, conserved site, and Xanthoxin dehydrogenase ABA2-like
T459_31500, T459_31482, T459_30869, T459_00832, T459_19800, T459_32782, T459_30134, T459_25840, T459_25795, T459_26234, T459_26420, T459_26419, T459_26589, T459_23046, T459_21750, T459_20945, T459_20946, T459_18434, T459_10038, T459_10245, T459_02839, T459_03035, T459_03410, T459_03411 -> Short-chain dehydrogenase/reductase, conserved site, and Exo-beta-D-glucosaminidase/Endo-beta-mannosidase
T459_31500, T459_31482, T459_30869, T459_00832, T459_19800, T459_30134, T459_25840, T459_26420, T459_26589, T459_23046, T459_20945, T459_20946, T459_10038, T459_10245, T459_03035, T459_03410 -> Short-chain dehydrogenase/reductase, conserved site, and Exo-beta-D-glucosaminidase/Endo-beta-mannosidase
